Protein modification > targeting peptide maturation > endomembrane system > gamma secretase complex > catalytic component PS
Calamus simplicifolius, MapMan bin assignment (PLAZA 5.0)

Identifier: 18.11.1.5.1
Parent bin: Protein modification > targeting peptide maturation > endomembrane system > gamma secretase complex

Genes assigned to this bin (1):
- CALSI_Maker00026657
